Carbon fixation pathways in prokaryotes - Borreliella carolinensis
KEGG pathway bcaz00720
Organism: Borreliella carolinensis (Prokaryotes > Bacteria > Spirochaetota > Borreliella)
Genes are placed on KEGG's reference pathway by orthology. The organism may not use every step.
Class: Metabolism > Energy metabolism

Carbon fixation is an important pathway for autotrophs living in various environments. Plants and cyanobacteria fix CO2 as organic compounds using solar energy mainly by the reductive pentose phosphate cycle (also called Calvin cycle, Calvin-Benson cycle, or Calvin-Benson-Bassham cycle). There are, at least, five additional carbon fixation pathways known to exist in autotrophic bacteria and archaea, which differ in reducing compounds, energy source, and oxygen sensitivity of enzymes. (i) The reductive citric acid cycle (Arnon-Buchanan cycle) is found in microaerophiles and anaerobes, such as green sulfur bacteria. In one complete turn of this cycle, four molecules of CO2 are fixed by the enzymes that are sensitive to oxygen, resulting in the production of one molecule of oxaloacetate, which is itself an intermediate of the cycle. (ii) The reductive acetyl-CoA pathway (Wood-Ljungdahl pathway) is found in strictly anaerobic bacteria and archaea (Proteobacteria, Planctomycetes, Spirochaetes, and Euryarchaeota), some of which are methane-forming. A bifunctional enzyme, carbon monoxide dehydrogenase/acetyl-CoA synthase, catalyzes the reactions from CO2 to CO and from CO2 to a methyl group, and then to generate acetyl-CoA. (iii) The 3-hydroxypropionate bicycle is found in some green non-sulphur bacteria of the family Chloroflexaceae. In one complete turn of this bicycle, three molecules of bicarbonate are converted into one molecule of pyruvate. In addition, this bicycle provides the secondary benefit of useful intermediates for biosynthesis: acetyl-CoA, glyoxylate, and succinyl-CoA. (iv) The hydroxypropionate-hydroxybutyrate cycle is found in aerobic Crenarchaeota, Acidianus, Metallosphaera, and Sulfolobales. Some of the intermediates and the carboxylation reactions are the same as in the 3-hydroxypropionate bicycle. One complete turn of this cycle generates two molecules of acetyl-CoA, one of which is reutilized in the the cycle and the other is removed for cell material biosynthesis. (v) The dicarboxylate-hydroxybutyrate cycle was named after its intermediates: succinate (a kind of dicarboxylate) and hydroxybutyrate. This cycle has been found only in Ignicoccus hospitals, a strictly anaerobic hyperthermophilic archaea. Recent genome study suggests that this cycle may exist in Desulfurococcales (to which Ignicoccus belongs) and Thermoproteales (a taxon close to the origin of archaea). The first half of the cycle, from acetyl-CoA to succinate-CoA, corresponds to the reductive citric acid cycle and the latter half of the cycle, from succinate-CoA to two molecules of acetyl-CoA, corresponds to the hydroxypropionate-hydroxybutyrate cycle.

Phosphate acetyltransferase-acetate kinase pathway, acetyl-CoA => acetate (module M00579, complete in this genome):
(1) Acetyl-CoA <=> Acetyl phosphate. Acetyl-CoA + Orthophosphate <=> CoA + Acetyl phosphate (R00230, EC 2.3.1.8). Catalysed by phosphate acetyltransferase: pta (QIA18_03235).
(2) Acetyl phosphate <=> Acetate. ATP + Acetate <=> ADP + Acetyl phosphate (R00315, EC 2.7.2.1). Catalysed by acetate kinase: QIA18_03425.

Further reactions:
- Acetoacetyl-CoA => Acetyl-CoA. 2 Acetyl-CoA <=> CoA + Acetoacetyl-CoA (R00238, EC 2.3.1.9). Catalysed by acetyl-CoA C-acetyltransferase: QIA18_00850.
- 10-Formyltetrahydrofolate => 5,10-Methenyltetrahydrofolate. 5,10-Methenyltetrahydrofolate + H2O <=> 10-Formyltetrahydrofolate + H+ (R01655, EC 3.5.4.9). Catalysed by methylenetetrahydrofolate dehydrogenase (NADP+) / methenyltetrahydrofolate cyclohydrolase: QIA18_00445.
- 5,10-Methenyltetrahydrofolate => 5,10-Methylenetetrahydrofolate. 5,10-Methylenetetrahydrofolate + NADP+ <=> 5,10-Methenyltetrahydrofolate + NADPH (R01220, EC 1.5.1.5). Catalysed by methylenetetrahydrofolate dehydrogenase (NADP+) / methenyltetrahydrofolate cyclohydrolase: QIA18_00445.

Modules complete in this genome:
- Phosphate acetyltransferase-acetate kinase pathway, acetyl-CoA => acetate (M00579)
